Organism: Mucilaginibacter psychrotolerans. Proteins placed by automatic annotation (unreviewed entries).

Sub-pathway: (R)-pantoate from 3-methyl-2-oxobutanoate
Step 1 of 2: 3-methyl-2-oxobutanoate hydroxymethyltransferase (EC 2.1.2.11). Genes: panB (E2R66_07665, A0A4Y8SJM4)
  (6R)-5,10-methylene-5,6,7,8-tetrahydrofolate + 3-methyl-2-oxobutanoate + H2O = 2-dehydropantoate + (6S)-5,6,7,8-tetrahydrofolate [RHEA:11824]

Sub-pathway: beta-alanine from L-aspartate
Step 1 of 1: aspartate 1-decarboxylase (EC 4.1.1.11). Genes: panD (E2R66_16585, A0A4Y8SAV8)
  L-aspartate + H(+) = beta-alanine + CO2 [RHEA:19497]

Sub-pathway: (R)-pantothenate from (R)-pantoate and beta-alanine
Step 1 of 1: pantoate--beta-alanine ligase (AMP-forming) (EC 6.3.2.1). Genes: panC (E2R66_16580, A0A4Y8SB05)
  (R)-pantoate + beta-alanine + ATP = (R)-pantothenate + AMP + diphosphate + H(+) [RHEA:10912]

Pathway: (R)-pantothenate biosynthesis (cofactor biosynthesis) in Mucilaginibacter psychrotolerans.
